N(7)-methylguanine-tRNA biosynthesis in Loktanella salsilacus

Class: tRNA modification. Proteins placed by automatic annotation (unreviewed entries).

Member: tRNA (guanine(46)-N(7))-methyltransferase (EC 2.1.1.33). Genes: trmB (SAMN04488004_10732, A0A1I4EME0)
  guanosine(46) in tRNA + S-adenosyl-L-methionine = N(7)-methylguanosine(46) in tRNA + S-adenosyl-L-homocysteine [RHEA:42708]
